Selenocompound metabolism - Garra rufa (doctor fish)
KEGG pathway grf00450
Organism: Garra rufa (doctor fish) (Eukaryotes > Animals > Fishes > Cypriniformes)
Projected from a reference pathway through KEGG orthologs, so not all of it need apply to this organism.
Class: Metabolism > Metabolism of other amino acids

Reactions
  L-Selenocysteine => L-Alanine + Hydrogen selenide. L-Selenocysteine + Reduced acceptor <=> Hydrogen selenide + L-Alanine + Acceptor (R03599, EC 4.4.1.16). Catalysed by selenocysteine lyase: scly (141346934).
  Hydrogen selenide => Selenophosphoric acid. ATP + Hydrogen selenide + H2O <=> AMP + Selenophosphoric acid + Orthophosphate (R03595, EC 2.7.9.3). Catalysed by selenide, water dikinase: sephs3 (141290810), sephs1 (141345938).
  O-Phosphoseryl-tRNA(Sec) + Selenophosphoric acid => L-Selenocysteinyl-tRNA(Sec). O-Phosphoseryl-tRNA(Sec) + Selenophosphoric acid + H2O <=> L-Selenocysteinyl-tRNA(Sec) + 2 Orthophosphate (R08224, EC 2.9.1.2). Catalysed by O-phospho-L-seryl-tRNASec:L-selenocysteinyl-tRNA synthase: sepsecs (141332152).
  Selenate => Adenylyl selenate. ATP + Selenate <=> Diphosphate + Adenylyl selenate (R04929, EC 2.7.7.4). Catalysed by 3'-phosphoadenosine 5'-phosphosulfate synthase: papss2a (141295491), papss2b (141297428), papss1 (141336349).
  Se-Methyl-L-selenocysteine => Methaneselenol. Se-Methyl-L-selenocysteine + H2O <=> Pyruvate + Ammonia + Methaneselenol (R09366, EC 4.4.1.1, 4.4.1.13). Catalysed by kynurenine---oxoglutarate transaminase / cysteine-S-conjugate beta-lyase / glutamine---phenylpyruvate transaminase: kyat1 (141334758), 141346595; cystathionine gamma-lyase: 141346519, 141346605, 141346606.
  Se-Methyl-L-selenocysteine => Methylselenopyruvate. Se-Methyl-L-selenocysteine + 4-Methylthio-2-oxobutanoic acid <=> Methylselenopyruvate + L-Methionine (R09373, EC 2.6.1.-). Catalysed by kynurenine---oxoglutarate transaminase / cysteine-S-conjugate beta-lyase / glutamine---phenylpyruvate transaminase: kyat1, 141346595.
  L-Selenocystathionine => Selenohomocysteine. L-Selenocystathionine + H2O <=> Selenohomocysteine + Ammonia + Pyruvate (R04941, EC 4.4.1.13). Catalysed by kynurenine---oxoglutarate transaminase / cysteine-S-conjugate beta-lyase / glutamine---phenylpyruvate transaminase: kyat1, 141346595.
  Selenohomocysteine => L-Selenomethionine. Selenohomocysteine + 5-Methyltetrahydropteroyltri-L-glutamate <=> L-Selenomethionine + Tetrahydropteroyltri-L-glutamate (R09365, EC 2.1.1.13). Catalysed by 5-methyltetrahydrofolate--homocysteine methyltransferase: mtr (141297600).
  L-Selenomethionine => Methaneselenol. L-Selenomethionine + H2O <=> Methaneselenol + Ammonia + 2-Oxobutanoate (R04770, EC 4.4.1.1). Catalysed by cystathionine gamma-lyase: 141346519, 141346605, 141346606.
  L-Selenomethionine => Selenomethionyl-tRNA(Met). ATP + L-Selenomethionine + tRNA(Met) <=> AMP + Diphosphate + Selenomethionyl-tRNA(Met) (R04773, EC 6.1.1.10). Catalysed by methionyl-tRNA synthetase: mars2 (141288924), mars1 (141347639).
  Selenite => Hydrogen selenide. Hydrogen selenide + 3 NADP+ + 3 H2O <=> Selenite + 3 NADPH + 5 H+ (R03596, EC 1.8.1.9). Catalysed by thioredoxin reductase (NADPH): txnrd2.2 (141335226), txnrd3 (141346543).
  Methylselenic acid => Methaneselenol. 2 NADPH + 2 H+ + Methylselenic acid <=> 2 NADP+ + 2 H2O + Methaneselenol (R09372, EC 1.8.1.9). Catalysed by thioredoxin reductase (NADPH): txnrd2.2, txnrd3.
